Pathway: RNA polymerase - Hydrogenovibrio thermophilus
KEGG pathway htr03020
Organism: Hydrogenovibrio thermophilus (Prokaryotes > Bacteria > other Gammaproteobacteria > Hydrogenovibrio)
Derived from the reference map by orthology, which does not show that the pathway is active here.
Class: Genetic Information Processing > Transcription

Genes
- rpoB (EPV75_01965): DNA-directed RNA polymerase subunit beta [K03043; EC 2.7.7.6]
- rpoC (EPV75_01970): DNA-directed RNA polymerase subunit beta' [K03046; EC 2.7.7.6]
- EPV75_02120: DNA-directed RNA polymerase subunit alpha [K03040; EC 2.7.7.6]
- EPV75_11775: DNA-directed RNA polymerase subunit omega [K03060; EC 2.7.7.6]
